Organism: Bos taurus
EC: 2.3.1.137

## Reactions catalysed
Lauroyl-CoA => Coenzyme A + Dodecanoic acid

## Function
Beta-oxidation of fatty acids. The highest activity concerns the C6 to C10 chain length substrate.

Enzyme or complex: Peroxisomal carnitine O-octanoyltransferase (CROT, UniProt O19094)